Fatty acid biosynthesis in Smittium angustum

Class: Lipid metabolism. Proteins placed by automatic annotation (unreviewed entries).

Member: very-long-chain (3R)-3-hydroxyacyl-CoA dehydratase (EC 4.2.1.134). Genes: BB558_003243 (A0A2U1J6I4), BB558_003277 (A0A2U1J6N2)
  a very-long-chain (3R)-3-hydroxyacyl-CoA = a very-long-chain (2E)-enoyl-CoA + H2O [RHEA:45812]
